# External stimuli response > pathogen > defense mechanisms > defensin activities > defensin (PDF3)

Organism: Cucumis sativus L.
Source: MapMan bin assignment (PLAZA 5.0)

Genes assigned to this bin (3):
- CsaV3_5G037810
- CsaV3_2G008640
- CsaV3_5G037820

Identifier: 26.9.3.2.3
Parent bin: External stimuli response > pathogen > defense mechanisms > defensin activities
